16bestgem Ectocarpus fasciculatus MALE: phytol degradation
Organism: Ectocarpus fasciculatus
4 reactions and 38 genes.

reaction | equation | compartment | EC | gene rule | PMID
phytol dehydrogenase | phytol + NAD+ → phytenal + NADH + H+ | cytosol | - | (E_fasciculatus_M_contig9_18537_1) or (E_fasciculatus_M_contig652_16094_1) or (E_fasciculatus_M_contig182_5525_1) or (E_fasciculatus_M_contig106_1087_1) or (E_fasciculatus_M_contig106_1086_1) or (E_fasciculatus_M_contig106_1087_1 and E_fasciculatus_M_contig106_1086_1) | -
aldehyde dehydrogenase (NAD+) | phytenal + NAD+ + H2O → phytenate + NADH + 2 H+ | cytosol | - | (E_fasciculatus_M_contig32_10662_1) or (E_fasciculatus_M_contig43_12987_1) or (E_fasciculatus_M_contig154_4175_1) or (E_fasciculatus_M_contig153_4142_1) or (E_fasciculatus_M_contig37_11620_1) or (E_fasciculatus_M_contig13_2594_1) or (E_fasciculatus_M_contig153_4142_1 and E_fasciculatus_M_contig32_10662_1) or (E_fasciculatus_M_contig83_18022_1) or (E_fasciculatus_M_contig16_4455_1) or (E_fasciculatus_M_contig78_17369_1) or (E_fasciculatus_M_contig7_16706_1) or (E_fasciculatus_M_contig53_14460_1) | -
phytenoyl-CoA synthetase | phytenate + ATP + CoA → phytenoyl-CoA + AMP + diphosphate | cytosol | - | (E_fasciculatus_M_contig43_13001_1) or (E_fasciculatus_M_contig19_5877_1) or (E_fasciculatus_M_contig63_15826_1) or (E_fasciculatus_M_contig152_4088_1) or (E_fasciculatus_M_contig206_6840_1) or (E_fasciculatus_M_contig206_6844_1) or (E_fasciculatus_M_contig13_2617_1) or (E_fasciculatus_M_contig13_2662_1) or (E_fasciculatus_M_contig56_14845_1 and E_fasciculatus_M_contig56_14844_1) or (E_fasciculatus_M_contig206_6840_1 and E_fasciculatus_M_contig206_6844_1) or (E_fasciculatus_M_contig58_15035_1) or (E_fasciculatus_M_contig24_8006_1) | -
RXN66-482 | phytenoyl-CoA + NADPH + H+ → phytanoyl-CoA + NADP+ | cytosol | - | (E_fasciculatus_M_contig7_16720_1 and E_fasciculatus_M_contig7_16721_1) or (E_fasciculatus_M_contig29_9591_1) or (E_fasciculatus_M_contig43_12993_1) or (E_fasciculatus_M_contig10_566_1) or (E_fasciculatus_M_contig101_813_1) or (E_fasciculatus_M_contig34_11080_1) or (E_fasciculatus_M_contig32_10665_1 and E_fasciculatus_M_contig152_4074_1) or (E_fasciculatus_M_contig7_16721_1) or (E_fasciculatus_M_contig55_14722_1) | -